Organism: Phyllostachys edulis
Source: MapMan bin assignment (PLAZA 5.0)

Genes assigned to this bin (12):
PH02Gene25280, PH02Gene18028, PH02Gene29121, PH02Gene06796, PH02Gene29122, PH02Gene31561, PH02Gene38916, PH02Gene47732, PH02Gene09985, PH02Gene13658, PH02Gene42851, PH02Gene18936

MapMan bin: Protein homeostasis > ubiquitin-proteasome system > ubiquitin-fold protein conjugation > ubiquitin conjugation (ubiquitylation) > ubiquitin-ligase E3 activities > RBR-type E3 ligase activities > plant-specific E3 ubiquitin ligase (RSL/RFA)
Identifier: 19.2.2.1.4.4.4
Parent bin: Protein homeostasis > ubiquitin-proteasome system > ubiquitin-fold protein conjugation > ubiquitin conjugation (ubiquitylation) > ubiquitin-ligase E3 activities > RBR-type E3 ligase activities
